# Protein homeostasis > ubiquitin-proteasome system > N-degron pathways > Pro/N-degron pathway > GID ubiquitination complex > component GID7

Organism: Cenchrus purpureus
Source: MapMan bin assignment (PLAZA 5.0)

Genes assigned to this bin (4):
- GWHGAORA013329
- GWHGAORA018209
- GWHGAORA035686
- GWHGAORA052343

Identifier: 19.2.1.3.1.7
Parent bin: Protein homeostasis > ubiquitin-proteasome system > N-degron pathways > Pro/N-degron pathway > GID ubiquitination complex
